Organism: Mus musculus (translated from human by orthology)

Regulation collected from pathway and interaction resources:
1. Cdkn1a (Cyclin-dependent kinase inhibitor 1) inhibits [this gene product] [BioGRID, Cui2007, DIP, ELM, HINT, HPRD, HuRI, InnateDB, IntAct, LMPID, Lit-BM-17, SIGNOR, SPIKE, Wang; PMID 19895794, 22383522, 25411249, 7780738, 7915843, 8861913, 8868473, 15576034, 7911228, 18703516, 18794347, 10873631, 11302688, 11313979, 11350925, 12930846, 12964161, 16082198, 16474839, 16510448, 16616141, 20605778, 20606006, 25502805, 25972089, 26272819, 26496610, 26688547, 29917264, 30217970, 30301766, 30833792, 33961781, 8647134, 8662825, 8861969, 9178907, 9465025, 9467962, 9545252, 9546435, 9632134, 9705499, 23139781, 16189514, 21988832, 25416956, 27107012, 31515488, 32296183, 10022118, 11254741, 17115032, 17588519, 19704162, 21415862, 23223023, 23443559, 26186194, 22911014, 17129767, 18263614]
2. Rad18 (E3 ubiquitin-protein ligase RAD18) activates [this gene product] [ACSN, BioGRID, HINT, SIGNOR; PMID 10884424, 15280666, 16611994, 17652783, 18157158, 18196958, 18363965, 18498753, 19013543, 19258535, 19396164, 20129063, 20675655, 21227930, 15359278, 17108083, 17720710, 18245774, 20064529, 21858012, 21967848, 22904075, 24958773, 26170230, 27377895, 28831681, 30700555, 31160570, 31873223, 31887036, 33508099, 35355521, 19706603, 20937699]
3. Ube2a (Ubiquitin-conjugating enzyme E2 A) activates [this gene product] [ACSN, SIGNOR; PMID 10721693, 10722742, 10884424, 12820959, 15147722, 15169778, 15280666, 15340381, 16611994, 17652783, 18006823, 18157158, 18196958, 18363965, 18498753, 19013543, 19258535, 19396164, 19440234, 19459846, 20129063, 20675655, 12226657, 19706603]
4. Ube2b (Ubiquitin-conjugating enzyme E2 B) acts on [this gene product] [ACSN, HINT; PMID 10721693, 10722742, 10884424, 12820959, 15147722, 15169778, 15280666, 15340381, 16611994, 17652783, 18006823, 18157158, 18196958, 18363965, 18498753, 19013543, 19258535, 19396164, 19440234, 19459846, 20129063, 20675655, 15359278, 20064529]
5. Egfr (Epidermal growth factor receptor) activates [this gene product] [PhosphoSite, REACH, RLIMS-P, SIGNOR, SPIKE, Sparser, dbPTM, iPTMnet; PMID 17115032, 22692198, 25825764, 20587074, 20670598, 21220489, 22238610, 23542172, 23593472, 24655521, 25073158, 25675097, 26719139, 26725162, 28102297, 28157503, 28666590, 29140271, 30126151, 30586904, 32120136, 33498235]
6. Ube2n (Ubiquitin-conjugating enzyme E2 N) activates [this gene product] [ACSN, SPIKE; PMID 10721693, 10722742, 10880451, 12820959, 15147722, 15169778, 15340381, 16224103, 16518696, 17652783, 18006823, 18157158, 18196958, 18525240, 18647995, 19258535, 19440234, 19459846, 19851286, 20675655, 18772547]
7. Usp1 (Ubiquitin carboxyl-terminal hydrolase 1) activates (majority of sources) or inhibits [this gene product] [ACSN, BioGRID, HINT, SPIKE; PMID 18082604, 18082605, 18931676, 19075014, 19217432, 19264559, 19622404, 19686080, 23589330, 16531995, 33619839, 35324534, 22987070, 22989887, 30456385, 31796584, 20353596]
8. Ube2d3 acts on [this gene product] [ACSN, BioGRID, HINT; PMID 10721693, 10722742, 12820959, 15147722, 15169778, 15340381, 18006823, 19440234, 19459846, 29598900, 22989887, 32092106]
9. Gadd45a (Growth arrest and DNA damage-inducible protein GADD45 alpha) activates [this gene product] [BioGRID, DIP, HINT, HPRD, Lit-BM-17, SPIKE, Wang; PMID 23485469, 7478510, 10973963, 7784094, 10828065, 20460379, 37398436, 7973727, 9178907, 9705499, 16189514]
10. Dtl (Denticleless protein homolog) acts on [this gene product] [ACSN, BioGRID, HINT; PMID 11278750, 12820959, 15340381, 15688063, 18381890, 19440234, 20129063, 30301766, 30623174]
11. Cul4a (Cullin-4A) acts on [this gene product] [ACSN, BioGRID; PMID 11278750, 12820959, 15340381, 15688063, 18381890, 19440234, 22692198]
12. Ercc5 activates [this gene product] [DIP, HPRD, KEGG-MEDICUS, LMPID, SPIKE; PMID 9305916, 10408173, 16713569, 18079701, 19279666, 20713449]
13. Hltf (DNA-dependent ATPase/E3 ubiquitin-protein ligase HLTF) inhibits (majority of sources) or activates [this gene product] [BioGRID, HINT, SIGNOR, SPIKE; PMID 26350214, 18316726, 18719106, 22904075, 21845734]
14. Lig1 activates [this gene product] [ELM, HINT, HPRD, LMPID, Wang; PMID 28073635, 9649448, 12171929, 36539424, 10559261]
15. Cdk2 (Cyclin-dependent kinase 2) acts on [this gene product] [BioGRID, Cui2007, DIP, HINT, HPRD, PhosphoPoint, Wang; PMID 10930425, 12361598, 26496610, 33961781]
16. Gadd45g activates [this gene product] [DIP, HINT, HPRD, KEGG, Lit-BM-17, SPIKE, Wang; PMID 11022036, 10455148, 10828065, 16713569]
17. Cdk6 (Cyclin-dependent kinase 6) acts on [this gene product] [HINT, HPRD, PhosphoPoint, SPIKE; PMID 33961781, 9667749, 16713569]
18. E2f1 (Transcription factor E2F1) activates [this gene product] [ACSN, SPIKE, Wang; PMID 15510213, 11491305, 18319725]
19. E2f2 (Transcription factor E2F2) activates [this gene product] [ACSN, SPIKE; PMID 15510213, 11491305, 18319725]
20. E2f3 activates [this gene product] [ACSN, SPIKE; PMID 15510213, 11491305, 18319725]
21. Cdk1 (Cyclin-dependent kinase 1) acts on [this gene product] [HPRD, PhosphoPoint, SPIKE; PMID 7949095, 16713569]
22. E2f4 (Transcription factor E2F4) inhibits [this gene product] [ACSN, SPIKE; PMID 15510213, 18319725]
23. E2f6 (Transcription factor E2F6) inhibits [this gene product] [ACSN, SPIKE; PMID 15574595, 18319725]
24. Gm28043 inhibits [this gene product] [HINT, Wang; PMID 18948756, 22980979]
25. Hus1 (Checkpoint protein HUS1) activates [this gene product] [HPRD, Lit-BM-17, SPIKE; PMID 11077446, 16189514]
26. Igf1r activates [this gene product] [PhosphoSite, REACH, SIGNOR; PMID 28924044, 32701997]
27. Pole (DNA polymerase epsilon catalytic subunit A) activates [this gene product] [HINT, HPRD, Wang; PMID 12171929, 26903512]
28. Rnf8 (E3 ubiquitin-protein ligase RNF8) inhibits [this gene product] [HINT, Wang; PMID 18948756, 22980979]
29. Abl1 (Tyrosine-protein kinase ABL1) activates [this gene product] [REACH, SIGNOR, Sparser; PMID 23542172]
30. Cdk5 (Cyclin-dependent kinase 5) acts on [this gene product] [HPRD, PhosphoPoint; PMID 7949095]
31. Dntt (DNA nucleotidylexotransferase) inhibits [this gene product] [HPRD, Lit-BM-17, Wang; PMID 11554927]
32. Gadd45b (Growth arrest and DNA damage-inducible protein GADD45 beta) activates [this gene product] [HPRD, Wang; PMID 10828065]
33. Irf1 (Interferon regulatory factor 1) activates [this gene product] [SPIKE; PMID 19129219]
34. Prkdc (DNA-dependent protein kinase catalytic subunit) acts on [this gene product] [HPRD, PhosphoPoint; PMID 12171929]
35. Tp53 (Cellular tumor antigen p53) activates [this gene product] [SPIKE, Wang; PMID 7915517]
36. Signalling regulators without a cited paper, each inhibits [this gene product]: Apc, Creb1, Psmd9 [Wang]
37. Signalling regulators without a cited paper, each activates [this gene product]: Cdx1, Dbf4, Fgf7, Il2, Msln, Nmi, Pole2, Rasgrf1, Ssb, Stat5a, Stat5b, Tfdp1 [Wang]
38. Tp53 (Cellular tumor antigen p53) induces transcription of [this gene product] [ARACNe-GTEx, DoRothEA-A, DoRothEA-reviews, ExTRI, HTRI, HTRIdb, JASPAR, PAZAR, ReMap, RegNetwork, TFactS, TRED, DoRothEA confidence A; PMID 10321841, 10516009, 10618724, 10910968, 11032828, 11313928, 12217864, 12384701, 12485898, 12947108, 1352831, 1356162, 15358233, 15950182, 16980608, 1705714, 19789303, 23390122, 7909518, 7915517, 8524244, 8570655, 9651310, 9707425, 9858527]
39. E2f1 (Transcription factor E2F1) induces transcription of [this gene product] [ARACNe-GTEx, ExTRI, GEREDB, NTNU.Curated, ReMap, RegNetwork, SIGNOR, TFactS, TRED, TRRUST, DoRothEA confidence A; PMID 11133765, 12468739, 1261188, 12782299, 14618416, 20580656, 23078099, 7623816, 8903355, 9389735, 9649317]
40. Myc (Myc proto-oncogene protein) induces transcription of [this gene product] [ExTRI, RegNetwork, TFactS, TRED, TRRUST, DoRothEA confidence A; PMID 11085504, 1280813111085504, 18358094, 18809243, 22911891, 7597041]
41. Atf1 (Cyclic AMP-dependent transcription factor ATF-1) induces transcription of [this gene product] [ExTRI, GEREDB, NTNU.Curated; PMID 7479004, 9883884]
42. Creb1 (Cyclic AMP-responsive element-binding protein 1) induces transcription of [this gene product] [ExTRI, NTNU.Curated; PMID 12658356, 7721872]
43. Hdac1 (Histone deacetylase 1) represses transcription of [this gene product] [TRRUST; PMID 18691180, 9650586]
44. Rfx1 (MHC class II regulatory factor RFX1) represses transcription of [this gene product] [DoRothEA-A, ExTRI, NTNU.Curated, ORegAnno, PAZAR, TRRUST, DoRothEA confidence A; PMID 10336433, 7479004]
45. Tfdp1 (Transcription factor Dp-1) induces transcription of [this gene product] [ARACNe-GTEx, ExTRI, SIGNOR, TRRUST, DoRothEA confidence A; PMID 14618416, 7734951]
46. Yy1 (Transcriptional repressor protein YY1) induces transcription of [this gene product] [ExTRI, NTNU.Curated, TRRUST, DoRothEA confidence D; PMID 16099430, 7479004]
47. Ahr induces transcription of [this gene product] [TRRUST, DoRothEA confidence D; PMID 12417031]
48. Atm (Serine-protein kinase ATM) regulates transcription of [this gene product] [TRRUST; PMID 22362778]
49. Cdx1 (Homeobox protein CDX-1) induces transcription of [this gene product] [ExTRI, GEREDB, TRRUST, DoRothEA confidence D; PMID 11743638]
50. Cdx2 (Homeobox protein CDX-2) induces transcription of [this gene product] [ExTRI, NTNU.Curated; PMID 11743638]
51. E2f2 (Transcription factor E2F2) represses transcription of [this gene product] [ExTRI, GEREDB, NTNU.Curated; PMID 12468739]
52. E2f4 (Transcription factor E2F4) induces transcription of [this gene product] [DoRothEA-A, HTRI, HTRIdb, PAZAR, ReMap, RegNetwork, TRED, DoRothEA confidence A; PMID 17671431]
53. Ep300 (Histone acetyltransferase p300) represses transcription of [this gene product] [TRRUST; PMID 10618724]
54. Ezh2 (Histone-lysine N-methyltransferase EZH2) induces transcription of [this gene product] [TRRUST; PMID 21629038]
55. Gli2 (Transcription activator GLI2) induces transcription of [this gene product] [JASPAR, TFactS, DoRothEA confidence A; PMID 14691458]
56. Hmgn1 (Non-histone chromosomal protein HMG-14) regulates transcription of [this gene product] [TRRUST; PMID 22393258]
57. Hoxa1 induces transcription of [this gene product] [TRRUST, DoRothEA confidence D; PMID 17213808]
58. Ing1 (Inhibitor of growth protein 1) regulates transcription of [this gene product] [TRRUST; PMID 18691180]
59. Myb induces transcription of [this gene product] [ExTRI, NTNU.Curated, RegNetwork, TRED, DoRothEA confidence D; PMID 1712444]
60. Nfe2l2 (Nuclear factor erythroid 2-related factor 2) represses transcription of [this gene product] [ExTRI, NTNU.Curated; PMID 22911891]
61. Nr4a1 (Nuclear receptor subfamily 4 group A member 1) represses transcription of [this gene product] [ExTRI, NTNU.Curated; PMID 24047441]
62. Prdm1 (PR domain zinc finger protein 1) represses transcription of [this gene product] [ExTRI, HOCOMOCO, JASPAR, NTNU.Curated, TRRUST, DoRothEA confidence C; PMID 20530581]
63. Pura (Transcriptional activator protein Pur-alpha) represses transcription of [this gene product] [GEREDB, TRRUST, DoRothEA confidence D; PMID 18386260]
64. Rara (Retinoic acid receptor alpha) represses transcription of [this gene product] [ExTRI, NTNU.Curated; PMID 21310893]
65. Rb1 (Retinoblastoma-associated protein) represses transcription of [this gene product] [TRRUST; PMID 9671466]
66. Spz1 (Spermatogenic leucine zipper protein 1) induces transcription of [this gene product] [ExTRI, NTNU.Curated; PMID 15899793]
67. Tp73 (Tumor protein p73) regulates transcription of [this gene product] [HTRIdb; PMID 21245298]
68. Transcription factors without a cited paper, each regulates transcription of [this gene product]: Cebpa [PAZAR, RegNetwork, TRED, DoRothEA confidence A]; Creb3 [JASPAR, KEGG, DoRothEA confidence C]; Nfyb [IntAct, ReMap, DoRothEA confidence B]
69. Transcription factors without a cited paper, each induces transcription of [this gene product]: Sp1 [JASPAR, TFactS, TRRD, DoRothEA confidence A]
70. Phosphorylation at Tyr60 by Igf1r [PhosphoSite, REACH, SIGNOR; PMID 32701997, 28924044]
71. Phosphorylation at Tyr133 by Igf1r [PhosphoSite, SIGNOR; PMID 28924044]
72. Ubiquitination at Lys164 by Ube2a [SIGNOR; PMID 12226657, 19706603]; Rad18 [SIGNOR; PMID 20937699]
73. Phosphorylation at Tyr211 by Egfr [PhosphoSite, REACH, RLIMS-P, SIGNOR, Sparser, dbPTM; PMID 17115032, 20587074, 20670598, 21220489, 22238610, 22692198, 23542172, 23593472, 24655521, 25073158, 25675097, 26719139, 26725162, 28102297, 28157503, 28666590, 29140271, 30126151, 30586904, 32120136, 33498235]; Abl1 [REACH, SIGNOR, Sparser; PMID 23542172]
74. Phosphorylation at Tyr250 by Igf1r [PhosphoSite, SIGNOR; PMID 28924044]
75. Binding partners, no direction known: Anxa2 [HINT, Lit-BM-17, SPIKE; PMID 20849852, 12171929, 16189514]; Apex1 [HINT, HPRD, SPIKE; PMID 10559261, 11601988, 16189514]; Apex2 [ELM, HINT, HPRD, SPIKE; PMID 11376153, 16189514]; Ccna2 [DIP, HINT; PMID 10930425, 33961781]; Ccnd1 [Cui2007, HINT, HPRD, Wang; PMID 15681588, 33961781, 7908906]; Ccne1 [Cui2007, Wang]; Ccno [DIP, HINT, HPRD, Lit-BM-17; PMID 10393198, 12171929]; Cdan1 [DIP, Lit-BM-17; PMID 10930425, 11682605, 8861913, 9305916]; Cdc25c [HPRD, Lit-BM-17, SPIKE; PMID 11896603, 16189514]; Cdkn1c [HINT, HPRD, LMPID; PMID 22634751, 9465025]; Chtf18 [HINT, HPRD; PMID 38669181, 12171929, 12766176]; Clspn [SPIKE; PMID 18451105]; Eef1a1 [HINT, Lit-BM-17; PMID 20849852]; Fancd2 [SPIKE; PMID 19704162]; Hdac1 [HPRD, SPIKE; PMID 11929879, 16713569]; Huwe1 [BioGRID, HINT; PMID 22203964, 27146073]; Ing1 [DIP, HPRD, SPIKE; PMID 11682605, 12015309, 16713569]; Kctd13 [HPRD, Lit-BM-17, SPIKE; PMID 11593007, 16189514]; Kmt5a [BioGRID, ELM, HINT, LMPID, SPIKE; PMID 18166648, 20932472, 21220508, 18319261, 21035370, 22556262, 27462463]; Mapk8 [SPIKE; PMID 19109974]; Mcl1 [HINT, HPRD, Lit-BM-17; PMID 10978339]; Mlh1 [BioGRID, HINT; PMID 16546997, 15225546, 28439008, 32814904]; Msh2 [HPRD, Lit-BM-17, SPIKE; PMID 12171929, 8858149, 15225546, 16189514, 18157157]; Msh3 [ELM, HINT, HPRD, HuRI, IntAct, Lit-BM-17, SPIKE; PMID 11005803, 11274057, 12171929, 25416956, 32296183, 18157157]; Msh6 [ELM, HINT, HPRD, Lit-BM-17, SPIKE; PMID 11005803, 11056476, 31134302, 11274057, 15225546, 26496610, 35271311, 12171929, 21725088, 22232658, 24958773, 16189514, 18157157]; Mutyh [BioGRID, ELM, HPRD, SPIKE; PMID 26377631, 11092888, 16189514, 19153658]; Parp1 [HINT, HPRD; PMID 12930846, 20129057, 20303835, 21690293]; Pclaf [ELM, HINT, HuRI, IntAct, Lit-BM-17; PMID 25762514, 30102405, 11313979, 16288740, 21700221, 26496610, 33961781, 36734974, 32296183, 21628590, 24958773, 26186194]; [this gene product] [BioGRID, DIP, HINT, HPRD, HuRI, IntAct, Lit-BM-17; PMID 21364740, 8861913, 10858286, 15576034, 15616578, 15681588, 19208623, 21245041, 22592530, 24474685, 25762514, 25972089, 26503230, 26688547, 26711499, 27084448, 28071730, 28073635, 28621305, 28934471, 28951215, 29633969, 29917264, 30102405, 30623174, 30655288, 31235252, 31492810, 32111820, 33984330, 34667155, 34704055, 36539424, 36990095, 36990216, 37014751, 37531956, 38669181, 7522248, 7673244, 15805117, 25416956, 26030842, 31515488, 32296183, 9545252]; Pgk1 [HINT, Lit-BM-17; PMID 20849852]
76. Binding partners, no direction known: Pms2 [HINT, Lit-BM-17; PMID 15225546, 28439008, 17148452]; Polb [HINT, HPRD, LMPID; PMID 12063248, 25184665]; Pold2 [HINT, HPRD, IntAct, Lit-BM-17, SPIKE, Wang; PMID 11986310, 16000169, 26496610, 12171929, 26030842, 24939902, 16189514, 19153658]; Pold3 [BioGRID, DIP, ELM, HINT, HPRD, IntAct, LMPID, Lit-BM-17, SPIKE, Wang; PMID 11595739, 15576034, 10219083, 11328591, 12171929, 12403614, 16000169, 16510448, 16763556, 24695737, 26496610]; Poldip2 [HPRD, Lit-BM-17, SPIKE; PMID 12522211, 16189514]; Polk [BioGRID, ELM, HINT, SPIKE; PMID 22157819, 19208623, 26903512, 34667155, 16611994]; Ppp1cc [Lit-BM-17, SPIKE; PMID 17274640, 17145710]; Prdx6 [HINT, Lit-BM-17; PMID 20849852]; Ptma [HPRD, SPIKE; PMID 11310559, 16713569]; Rad9a [DIP, HINT, HPRD, SPIKE; PMID 12400013, 11994305, 16189514]; Rbbp8 [HPRD, Lit-BM-17, SPIKE; PMID 19342888]; Recql5 [ELM, HINT; PMID 30655288, 18562274, 32900933]; Rev1 [BioGRID, SPIKE; PMID 25614517, 20074045]; Rfc2 [BioGRID, HINT, HPRD; PMID 8093561, 26496610, 35271311, 38669181, 9228079]; Rfc3 [HINT, HPRD; PMID 10051561, 12171929, 38669181, 14657243, 9092549]; Rfc4 [DIP, HINT, HPRD, SPIKE; PMID 12400013, 26496610, 35271311, 38669181, 9228079, 10051561, 12171929, 16189514]; Rfc5 [HINT, HPRD, SPIKE; PMID 10051561, 12171929, 38669181, 8999859, 9228079, 16189514]; Rnaseh2b [ELM, HINT; PMID 21245041, 30889214]; Siva1 [HINT, Lit-BM-17; PMID 24958773, 26496610, 21988832]; Sprtn [ELM, HINT; PMID 27084448, 22681887, 22894931, 22987070, 23042605]; Tcof1 [HPRD, SPIKE; PMID 12171929, 16189514]; Timeless [SPIKE; PMID 18451105]; Traip [ELM, HINT, Lit-BM-17; PMID 26711499, 27462463]; Ubc [HINT, SPIKE; PMID 16763556, 20064529, 20305653, 22203964, 22592530, 34642328]; Ung [HINT, HPRD, LMPID, SPIKE; PMID 10393198, 12171929, 16189514]; Wrn [BioGRID, HINT, HPRD, Lit-BM-17, SPIKE; PMID 10871373, 12633936, 12750383, 20600238, 10893179, 16713569]; Xrcc1 [HPRD, Lit-BM-17, SPIKE; PMID 15107487, 20227374, 16713569]; Xrcc5 [HINT, HPRD; PMID 12171929, 12393188]; Xrcc6 [HPRD, Lit-BM-17, SPIKE; PMID 11239001, 12171929, 24695737, 16713569]; Ybx1 [HPRD, InnateDB; PMID 9927044]
77. Binding partners, no direction known: Zranb3 [BioGRID, ELM, HINT, IntAct; PMID 37036693, 28621305, 29633969, 22759634]

Target: Pcna
Identifier: P17918
Protein name: DNA sliding clamp PCNA